L-lysine degradation via saccharopine pathway in Promineifilum breve (SeqCode)

Class: Amino-acid degradation. Proteins placed by automatic annotation (unreviewed entries).

Sub-pathway: glutaryl-CoA from L-lysine
Step 6 of 6: dihydrolipoyllysine-residue succinyltransferase (EC 2.3.1.61). Genes: sucB (CFX0092_A3652, A0A160T939)
  N(6)-[(R)-dihydrolipoyl]-L-lysyl-[protein] + succinyl-CoA = N(6)-[(R)-S(8)-succinyldihydrolipoyl]-L-lysyl-[protein] + CoA [RHEA:15213]
